L-histidine biosynthesis in Myroides marinus

Class: Amino-acid biosynthesis. Proteins placed by automatic annotation (unreviewed entries).

Sub-pathway: L-histidine from 5-phospho-alpha-D-ribose 1-diphosphate
Step 1 of 9: ATP phosphoribosyltransferase (EC 2.4.2.17). Genes: hisG (AV926_17115, A0A163VPN9)
  1-(5-phospho-beta-D-ribosyl)-ATP + diphosphate = 5-phospho-alpha-D-ribose 1-diphosphate + ATP [RHEA:18473]
Step 3 of 9: phosphoribosyl-AMP cyclohydrolase (EC 3.5.4.19); phosphoribosyl-ATP diphosphatase (EC 3.6.1.31). Genes: hisI (AV926_17590, A0A165QFT4)
  1-(5-phospho-beta-D-ribosyl)-5'-AMP + H2O = 1-(5-phospho-beta-D-ribosyl)-5-[(5-phospho-beta-D-ribosylamino)methylideneamino]imidazole-4-carboxamide [RHEA:20049]
  1-(5-phospho-beta-D-ribosyl)-ATP + H2O = 1-(5-phospho-beta-D-ribosyl)-5'-AMP + diphosphate + H(+) [RHEA:22828]
Step 4 of 9: 1-(5-phosphoribosyl)-5-[(5-phosphoribosylamino)methylideneamino]imidazole-4-carboxamide isomerase (EC 5.3.1.16). Genes: hisA (AV926_17090, A0A163VPL4)
  1-(5-phospho-beta-D-ribosyl)-5-[(5-phospho-beta-D-ribosylamino)methylideneamino]imidazole-4-carboxamide = 5-[(5-phospho-1-deoxy-D-ribulos-1-ylimino)methylamino]-1-(5-phospho-beta-D-ribosyl)imidazole-4-carboxamide [RHEA:15469]
Step 5 of 9: imidazole glycerol-phosphate synthase (EC 4.3.2.10). Genes: hisF (AV926_17085, A0A163VPK4)
  5-[(5-phospho-1-deoxy-D-ribulos-1-ylimino)methylamino]-1-(5-phospho-beta-D-ribosyl)imidazole-4-carboxamide + L-glutamine = D-erythro-1-(imidazol-4-yl)glycerol 3-phosphate + 5-amino-1-(5-phospho-beta-D-ribosyl)imidazole-4-carboxamide + L-glutamate + H(+) [RHEA:24793]
Step 5 of 9: imidazole glycerol-phosphate synthase (EC 4.3.2.10); glutaminase (EC 3.5.1.2). Genes: hisH (AV926_17095, A0A165QIY8)
  5-[(5-phospho-1-deoxy-D-ribulos-1-ylimino)methylamino]-1-(5-phospho-beta-D-ribosyl)imidazole-4-carboxamide + L-glutamine = D-erythro-1-(imidazol-4-yl)glycerol 3-phosphate + 5-amino-1-(5-phospho-beta-D-ribosyl)imidazole-4-carboxamide + L-glutamate + H(+) [RHEA:24793]
  L-glutamine + H2O = L-glutamate + NH4(+) [RHEA:15889]
Step 6 of 9: imidazoleglycerol-phosphate dehydratase (EC 4.2.1.19); histidinol-phosphatase (EC 3.1.3.15). Genes: hisB (AV926_17100, A0A163VPN2)
  D-erythro-1-(imidazol-4-yl)glycerol 3-phosphate = 3-(imidazol-4-yl)-2-oxopropyl phosphate + H2O [RHEA:11040]
  L-histidinol phosphate + H2O = L-histidinol + phosphate [RHEA:14465]
Step 7 of 9: histidinol-phosphate transaminase (EC 2.6.1.9). Genes: hisC (AV926_17105, A0A165QIZ3)
  L-histidinol phosphate + 2-oxoglutarate = 3-(imidazol-4-yl)-2-oxopropyl phosphate + L-glutamate [RHEA:23744]
Step 9 of 9: histidinol dehydrogenase (EC 1.1.1.23). Genes: hisD (AV926_17110, A0A161S768)
  L-histidinol + 2 NAD(+) + H2O = L-histidine + 2 NADH + 3 H(+) [RHEA:20641]
